Glutamine biosynthesis in Breoghania L-A4

Genome GCF_003432385.1 (Alphaproteobacteria); 5 of 6 orthologous groups present.

- GlnA, Glutamine synthetase (COG0174; EC 6.3.1.2): D1F64_RS02000 (WP_117411057.1, 455 aa), D1F64_RS03620 (WP_117411310.1, 461 aa), D1F64_RS13185 (WP_117412819.1, 469 aa)
  L-glutamate + NH4(+) + ATP = L-glutamine + ADP + phosphate + H(+)
- GltB1, Glutamate synthase domain 1 (COG0067; EC 1.4.1.13): D1F64_RS19975 (WP_117413857.1, 1583 aa)
  2 L-glutamate + NADP(+) = L-glutamine + 2-oxoglutarate + NADPH + H(+)
- GltB2, Glutamate synthase domain 2 (COG0069; EC 1.4.1.13): D1F64_RS19975 (WP_117413857.1, 1583 aa)
  2 L-glutamate + NADP(+) = L-glutamine + 2-oxoglutarate + NADPH + H(+)
- GltB3, Glutamate synthase domain 3 (COG0070; EC 1.4.1.13): D1F64_RS19975 (WP_117413857.1, 1583 aa)
  2 L-glutamate + NADP(+) = L-glutamine + 2-oxoglutarate + NADPH + H(+)
- GltD, NADPH-dependent glutamate synthase small chain (COG0493; EC 1.4.1.13): D1F64_RS19165 (WP_117413729.1, 452 aa)
  2 L-glutamate + NADP(+) = L-glutamine + 2-oxoglutarate + NADPH + H(+)
Not found in this genome: GdhA (COG0334)
